A KEGG organism pathway
Organism: Noviluteimonas caseinilytica (Prokaryotes > Bacteria > other Gammaproteobacteria > Noviluteimonas)
Derived from the reference map by orthology, which does not show that the pathway is active here.

Genes
- argI (LYSCAS_09400): arginase [K01476; EC 3.5.3.1]
- LYSCAS_29590: amino acid decarboxylase [K01581; EC 4.1.1.17]
- petA (LYSCAS_19880): ubiquinol-cytochrome c reductase iron-sulfur subunit [K00411; EC 7.1.1.8]

Name of this pathway: Efferocytosis - Noviluteimonas caseinilytica
KEGG pathway lcas04148
Class: Cellular Processes > Transport and catabolism
